Protein homeostasis > proteolysis > cysteine-type peptidase activities > C26-class gamma-glutamyl peptidase
Allium sativum, MapMan bin assignment (PLAZA 5.0)

Identifier: 19.4.1.5
Parent bin: Protein homeostasis > proteolysis > cysteine-type peptidase activities

Genes assigned to this bin (8):
Asa5G05008 Asa5G01240 Asa7G00701 Asa0G05509 Asa6G07041 Asa0G04726 Asa2G02594 Asa5G01241
